# Exopolysaccharide biosynthesis - Paraburkholderia hospita
KEGG pathway phs00543
Organism: Paraburkholderia hospita (Prokaryotes > Bacteria > Betaproteobacteria > Paraburkholderia)
Derived from the reference map by orthology, which does not show that the pathway is active here.
Class: Metabolism > Glycan biosynthesis and metabolism

Genes:
- C2L64_14840: colanic acid biosynthesis glycosyltransferase WcaI [K03208]
- C2L64_14830: putative colanic acid biosynthesis acetyltransferase [K03818; EC 2.3.1.-]
- pgaC (C2L64_07485): poly-beta-1,6 N-acetyl-D-glucosamine synthase [K11936; EC 2.4.1.-]
- C2L64_38855: serine acetyltransferase [K00640; EC 2.3.1.30]
- C2L64_19755: serine acetyltransferase [K00640; EC 2.3.1.30]
- cysE (C2L64_06265): serine O-acetyltransferase [K00640; EC 2.3.1.30]
- C2L64_39795: acyltransferase [K16568]
- C2L64_26790: glycosyl transferase [K25903]
- C2L64_26785: glycosyl transferase family 28 [K25904]
